One subsystem of Gut microbiome atlas model msp_1843, a genome-scale metabolic model of unclassified Bacteroides (metagenomic species pangenome msp_1843): 11 reactions.
The model file names no subsystems; reactions are grouped by the subsystem or pathway that their identifiers have in BiGG, VMH, KEGG or MetaCyc, so a group may be only a fragment of its pathway.

1. ATP:pyruvate,orthophosphate phosphotransferase, EC 2.7.9.1
   PPi + AMP + Phosphoenolpyruvate => ATP + Phosphate + Pyruvate + H+  (cytosol)

2. Acetyl-CoA:formate C-acetyltransferase, EC 2.3.1.54
   CoA + Pyruvate => Acetyl-CoA + Formate  (cytosol)

3. Acetyl-CoA hydrolase, EC 3.1.2.1
   H2O + Acetyl-CoA => CoA + Acetate + H+  (cytosol)

4. (S)-Malate:NADP+ oxidoreductase(oxaloacetate-decarboxylating), EC 1.1.1.38, 1.1.1.39, 1.1.1.40, 4.1.1.3
   NAD + L-Malate <=> NADH + CO2 + Pyruvate  (cytosol)

5. (S)-Malate:NADP+ oxidoreductase(oxaloacetate-decarboxylating), EC 1.1.1.38, 1.1.1.39, 1.1.1.40, 4.1.1.3
   NADP + L-Malate <=> NADPH + CO2 + Pyruvate  (cytosol)

6. (R)-Lactate:NAD+ oxidoreductase, EC 1.1.1.28
   NADH + Pyruvate + H+ => NAD + D-Lactate  (cytosol)

7. Oxaloacetate carboxy-lyase, EC 4.1.1.3
   Oxaloacetate + H+ => CO2 + Pyruvate  (cytosol)

8. Acetyl adenylate:CoA ligase (AMP-forming), EC 6.2.1.1
   CoA + Acetyl adenylate => AMP + Acetyl-CoA  (cytosol)

9. Acetate:CoA ligase (AMP-forming), EC 6.2.1.1
   PPi + Acetyl adenylate => ATP + Acetate + H+  (cytosol)

10. S-(2-Hydroxyacyl)glutathione hydrolase, EC 3.1.2.6
   H2O + (R)-S-Lactoylglutathione => GSH + H+ + D-Lactate  (cytosol)

11. (R)-S-Lactoylglutathione methylglyoxal-lyase (isomerizing), EC 4.4.1.5
   (R)-S-Lactoylglutathione => GSH + 2-Oxopropanal  (cytosol)

Subsystem: Pyruvate metabolism